# Ascorbate and aldarate metabolism - Fermentimonas caenicola
KEGG pathway pbt00053
Organism: Fermentimonas caenicola (Prokaryotes > Bacteria > Bacteroidota > Fermentimonas)
Derived from the reference map by orthology, which does not show that the pathway is active here.
Only part of this genome's gene assignments is listed here.
Class: Metabolism > Carbohydrate metabolism

Reactions:
UDP-glucose => UDP-glucuronate. UDP-glucose + H2O + 2 NAD+ <=> UDP-glucuronate + 2 NADH + 2 H+ (R00286, EC 1.1.1.22). Catalysed by UDPglucose 6-dehydrogenase: udg (ING2E5B_0264).
